Sphingolipid metabolism - Dokdonia sp. 4H-3-7-5
KEGG pathway kdi00600
Organism: Dokdonia sp. 4H-3-7-5 (Prokaryotes > Bacteria > Bacteroidota > Dokdonia)
Genes are placed on KEGG's reference pathway by orthology. The organism may not use every step.
Class: Metabolism > Lipid metabolism

## Reactions
- Gangliotriaosylceramide-II3 sulfate => Lactosylceramide sulfate. Gangliotriaosylceramide-II3 sulfate + H2O <=> Lactosylceramide sulfate + N-Acetyl-D-galactosamine (R12963, EC 3.2.1.52). Catalysed by hexosaminidase: Krodi_0055.
- Globoside => alpha-D-Galactosyl-(1->4)-beta-D-galactosyl-(1->4)-beta-D-glucosyl-(1<->1)-ceramide. alpha-D-Galactosyl-(1->4)-beta-D-galactosyl-(1->4)-beta-D-glucosyl-(1<->1)-ceramide + N-Acetyl-D-galactosamine <=> Globoside + H2O (R04184, EC 3.2.1.52). Catalysed by hexosaminidase: Krodi_0055.
- N-Acetyl-D-galactosaminyl-(N-acetylneuraminyl)-D-galactosyl-D-glucosylceramide => GM3. N-Acetyl-D-galactosaminyl-(N-acetylneuraminyl)-D-galactosyl-D-glucosylceramide + H2O <=> GM3 + N-Acetyl-D-galactosamine (R04586, EC 3.2.1.52). Catalysed by hexosaminidase: Krodi_0055.
- GA2 => Lactosylceramide. GA2 + H2O <=> Lactosylceramide + N-Acetyl-D-galactosamine (R03492, EC 3.2.1.52). Catalysed by hexosaminidase: Krodi_0055.
